Thymidylate biosynthesis in Methylosinus trichosporium OB3b

Genome GCF_002752655.1 (Alphaproteobacteria); 4 of 7 orthologous groups present.

- Dcd, dCTP deaminase (COG0717; EC 3.5.4.13): CQW49_RS20375 (WP_003611599.1, 368 aa)
- Dut, dUTP pyrophosphatase (dUTPase) (COG0756; EC 3.6.1.23): CQW49_RS21315 (WP_003614550.1, 160 aa)
- ThyX, Thymidylate synthase, FAD-dependent (COG1351; EC 2.1.1.148): CQW49_RS18495 (WP_003614320.1, 226 aa)
- Tmk, Thymidylate kinase (COG0125; EC 2.7.4.9): CQW49_RS01325 (WP_003610823.1, 238 aa)
Not found in this genome: NrdD (COG1328), Dut2 (COG4508), ThyA (COG0207)
